One subsystem of EMBL GEMs Chroogloeocystis siderophila 5 2 s c 1, a genome-scale metabolic model of Chroogloeocystis siderophila 5 2 s c 1: 23 reactions and 26 genes.
The model file names no subsystems; reactions are grouped by the subsystem or pathway that their identifiers have in BiGG, VMH, KEGG or MetaCyc, so a group may be only a fragment of its pathway.

1. Adenylosuccinate synthase, EC 6.3.4.4
   L-Aspartate + GTP + IMP => N6-(1,2-Dicarboxyethyl)-AMP + GDP + 2 H+ + Phosphate  (cytosol)
   Genes: WP_073550453.1

2. Adenylsuccinate lyase, EC 4.3.2.2
   N6-(1,2-Dicarboxyethyl)-AMP <=> AMP + Fumarate  (cytosol)
   Genes: WP_073548328.1

3. Adenylosuccinate lyase, EC 4.3.2.2
   (S)-2-[5-Amino-1-(5-phospho-D-ribosyl)imidazole-4-carboxamido]succinate <=> 5-Amino-1-(5-Phospho-D-ribosyl)imidazole-4-carboxamide + Fumarate  (cytosol)
   Genes: WP_073548328.1

4. Phosphoribosylaminoimidazolecarboxamide formyltransferase, EC 2.1.2.3
   10-Formyltetrahydrofolate + 5-Amino-1-(5-Phospho-D-ribosyl)imidazole-4-carboxamide <=> 5-Formamido-1-(5-phospho-D-ribosyl)imidazole-4-carboxamide + 5,6,7,8-Tetrahydrofolate  (cytosol)
   Genes: WP_073548168.1

5. IMP cyclohydrolase, EC 3.5.4.10
   H2O + IMP <=> 5-Formamido-1-(5-phospho-D-ribosyl)imidazole-4-carboxamide  (cytosol)
   Genes: WP_073548168.1

6. Phosphoribosylglycinamide formyltransferase, EC 2.1.2.2
   10-Formyltetrahydrofolate + N1-(5-Phospho-D-ribosyl)glycinamide <=> N2-Formyl-N1-(5-phospho-D-ribosyl)glycinamide + H+ + 5,6,7,8-Tetrahydrofolate  (cytosol)
   Genes: WP_073549020.1 or WP_073550729.1

7. Phosphoribosylformylglycinamidine synthase, EC 6.3.5.3
   ATP + N2-Formyl-N1-(5-phospho-D-ribosyl)glycinamide + L-Glutamine + H2O => ADP + 2-(Formamido)-N1-(5-phospho-D-ribosyl)acetamidine + L-Glutamate + H+ + Phosphate  (cytosol)
   Genes: WP_073548745.1 or WP_073550383.1

8. Phosphoribosylaminoimidazole synthase, EC 6.3.3.1
   ATP + 2-(Formamido)-N1-(5-phospho-D-ribosyl)acetamidine => ADP + 5-amino-1-(5-phospho-D-ribosyl)imidazole + 2 H+ + Phosphate  (cytosol)
   Genes: WP_073548089.1

9. Phosphoribosylaminoimidazole carboxylase, EC 6.3.4.18
   5-amino-1-(5-phospho-D-ribosyl)imidazole + ATP + Bicarbonate => 5-phosphoribosyl-5-carboxyaminoimidazole + ADP + H+ + Phosphate  (cytosol)
   Genes: WP_073550860.1

10. Phosphoribosylaminoimidazole carboxylase (mutase rxn), EC 5.4.99.18
   5-amino-1-(5-phospho-D-ribosyl)imidazole-4-carboxylate <=> 5-phosphoribosyl-5-carboxyaminoimidazole  (cytosol)
   Genes: WP_073550860.1

11. Aspartate carbamoyltransferase, EC 2.1.3.2
   L-Aspartate + Carbamoyl phosphate => N-Carbamoyl-L-aspartate + H+ + Phosphate  (cytosol)
   Genes: WP_073548564.1

12. Dihydroorotase, EC 3.5.2.3
   (S)-Dihydroorotate + H2O <=> N-Carbamoyl-L-aspartate + H+  (cytosol)
   Genes: WP_073547586.1 or WP_073547588.1

13. CTP synthase (glutamine), EC 6.3.4.2
   ATP + L-Glutamine + H2O + UTP => ADP + CTP + L-Glutamate + 2 H+ + Phosphate  (cytosol)
   Genes: WP_073548438.1

14. Dihydoorotic acid dehydrogenase  irreversible, EC 1.3.99.11
   (S)-Dihydroorotate + O2 => Hydrogen peroxide + Orotate  (cytosol)
   Genes: WP_073549392.1

15. Orotate phosphoribosyltransferase, EC 2.4.2.10
   Orotidine 5'-phosphate + Diphosphate <=> Orotate + 5-Phospho-alpha-D-ribose 1-diphosphate  (cytosol)
   Genes: WP_073547699.1 or WP_073548538.1 or WP_073549657.1

16. Glutamine phosphoribosyldiphosphate amidotransferase, EC 2.4.2.14
   L-Glutamine + H2O + 5-Phospho-alpha-D-ribose 1-diphosphate => L-Glutamate + Diphosphate + 5-Phospho-beta-D-ribosylamine  (cytosol)
   Genes: WP_073548746.1 or WP_073550597.1

17. Phosphoribosylglycinamide synthase, EC 6.3.4.13
   ATP + Glycine + 5-Phospho-beta-D-ribosylamine <=> ADP + N1-(5-Phospho-D-ribosyl)glycinamide + H+ + Phosphate  (cytosol)
   Genes: WP_073550785.1

18. GAR transformylase-T, EC 2.1.2.-
   ATP + Formate + N1-(5-Phospho-D-ribosyl)glycinamide => ADP + N2-Formyl-N1-(5-phospho-D-ribosyl)glycinamide + H+ + Phosphate  (cytosol)
   Genes: WP_073549020.1

19. IMP dehydrogenase, EC 1.1.1.205
   H2O + IMP + NAD+ => H+ + NADH + Xanthosine 5'-phosphate  (cytosol)
   Genes: WP_041919480.1 or WP_073548207.1 or WP_073550934.1

20. GMP synthase, EC 6.3.5.2
   ATP + Ammonium + Xanthosine 5'-phosphate => AMP + GMP + 2 H+ + Diphosphate  (cytosol)
   Genes: WP_073547561.1

21. GMP synthase, EC 6.3.5.2
   ATP + L-Glutamine + H2O + Xanthosine 5'-phosphate => AMP + L-Glutamate + GMP + 2 H+ + Diphosphate  (cytosol)
   Genes: WP_073547561.1

22. Orotidine-5'-phosphate decarboxylase, EC 4.1.1.23
   H+ + Orotidine 5'-phosphate => CO2 + UMP  (cytosol)
   Genes: WP_073547699.1 or WP_073549190.1

23. Phosphoribosylaminoimidazolesuccinocarboxamide synthase, EC 6.3.2.6
   5-amino-1-(5-phospho-D-ribosyl)imidazole-4-carboxylate + L-Aspartate + ATP => (S)-2-[5-Amino-1-(5-phospho-D-ribosyl)imidazole-4-carboxamido]succinate + ADP + H+ + Phosphate  (cytosol)
   Genes: WP_073548815.1

Subsystem: Purine and Pyrimidine Biosynthesis